Organism: Arenimonas metalli CF5-1. Proteins placed by automatic annotation (unreviewed entries).

Sub-pathway: D-ribose 5-phosphate from beta-D-ribopyranose
Step 2 of 2: ribokinase (EC 2.7.1.15). Genes: rbsK (N787_04630, A0A091ASU9)
  D-ribose + ATP = D-ribose 5-phosphate + ADP + H(+) [RHEA:13697]

Pathway: D-ribose degradation (carbohydrate metabolism) in Arenimonas metalli CF5-1.
